# SNARE interactions in vesicular transport - Acanthisitta chloris (rifleman)
KEGG pathway achl04130
Organism: Acanthisitta chloris (rifleman) (Eukaryotes > Animals > Birds > Passeriformes)
Genes are placed on KEGG's reference pathway by orthology. The organism may not use every step.
Class: Genetic Information Processing > Folding, sorting and degradation

Interactions and regulation (reference wiring, genes placed by orthology):
Key: -> activation, -| inhibition, => induced expression, =| repressed expression, --- binding, -+- dissociation, ..> indirect effect, -/- lost interaction, ... state change.
VAMP2/103805866 [VAMP1]/103798008 [VAMP3] -> the complex of SNAP23 + STX2/103799163 [STX1B_2_3]
VAMP4 -> the complex of SNAP23 + STX2/103799163 [STX1B_2_3]
VAMP4 -> the complex of STX6 + VTI1B/VTI1A
BET1L/103797168 [BET1] -> the complex of SEC22B + GOSR2
SEC22B -> the complex of BNIP1 + USE1 + STX18

Genes:
STX2 (103798514): syntaxin-2 isoform X1 [K08486]
103799163: syntaxin-3-like [K08486]
STX19 (103797058): syntaxin-19 [K08487]
STX11 (103807803): syntaxin-11 [K08487]
STX7 (103807827): syntaxin-7 [K08488]
STX17 (103803643): syntaxin-17 [K08491]
STX18 (103812141): syntaxin-18 [K08492]
VTI1B (103804809): vesicle transport through interaction with t-SNAREs homolog 1B [K08493]
VTI1A (103809200): vesicle transport through interaction with t-SNAREs homolog 1A [K08493]
GOSR1 (103808884): Golgi SNAP receptor complex member 1 [K08495]
GOSR2 (103808823): Golgi SNAP receptor complex member 2 [K08496]
BNIP1 (103797085): vesicle transport protein SEC20 [K08497]
STX6 (103797112): syntaxin-6 [K08498]
STX8 (103799956): syntaxin-8 [K08501]
103797168: BET1 homolog [K08504]
BET1L (103805205): BET1-like protein [K08504]
USE1 (103804964): vesicle transport protein USE1 [K08507]
SNAP23 (103799919): synaptosomal-associated protein 23 isoform X1 [K08508]
SNAP29 (103806450): synaptosomal-associated protein 29 [K08509]
103805866: LOW QUALITY PROTEIN: vesicle-associated membrane protein 1-like [K08510]
VAMP2 (103803693): vesicle-associated membrane protein 2 [K13504]
103798008: vesicle-associated membrane protein 3-like [K13505]
VAMP4 (103806669): vesicle-associated membrane protein 4 [K08513]
VAMP7 (103798674): vesicle-associated membrane protein 7 isoform X1 [K08515]
SEC22B (103811666): vesicle-trafficking protein SEC22b [K08517]
